Dimethylallyl diphosphate biosynthesis in Flagellimonas flava

Class: Isoprenoid biosynthesis. Proteins placed by automatic annotation (unreviewed entries).

Other members. Genes: SAMN04488116_3238 (A0A1M5PK36)
